A KEGG organism pathway
Organism: Streptomyces alboniger (Prokaryotes > Bacteria > Actinomycetota > Streptomyces)
Projected from a reference pathway through KEGG orthologs, so not all of it need apply to this organism.

Genes:
arc (CP975_06410): proteasome ATPase [K13527]
prcA (CP975_06385): proteasome subunit alpha [K03432; EC 3.4.25.1]
prcB (CP975_06390): proteasome subunit beta [K03433; EC 3.4.25.1]

The pathway described above: Proteasome - Streptomyces alboniger
KEGG pathway salw03050
Class: Genetic Information Processing > Folding, sorting and degradation
